Organism: Prunus persica
Source: PpersicaCyc enzyme list, placed on PMN pathways by enzyme name (computationally predicted pathway/genome database)

Reactions in order:
1. chlorophyllide b + phytyl diphosphate + 2 H+ => chlorophyll b + diphosphate (EC 2.5.1.62)
   no enzyme is linked to this step in the database
   follows step 7
2. chlorophyll b + NAD(P)H => 71-hydroxychlorophyll a + NAD(P)+ (EC 1.1.1.294)
   enzyme: chlorophyll b reductase, encoded by Prupe.2G064200, Prupe.7G232100
3. 71-hydroxychlorophyll a + 2 reduced ferredoxin [iron-sulfur] cluster + 2 H+ => chlorophyll a + 2 oxidized ferredoxin [iron-sulfur] cluster + H2O (EC 1.17.7.2)
   enzyme: 71-hydroxychlorophyll a reductase, encoded by Prupe.1G054400, Prupe.1G054600
4. chlorophyll a + diphosphate => chlorophyllide a + phytyl diphosphate + H+ (EC 2.5.1.62)
   enzyme: chlorophyll synthetase, encoded by Prupe.6G280100, Prupe.4G268700
5. chlorophyllide a + dioxygen + NADPH + H+ => 71-hydroxychlorophyllide a + H2O + NADP+ (EC 1.13.12.14)
   enzyme: Chlorophyllide a oxygenase, encoded by Prupe.1G495400
6. 71-hydroxychlorophyllide a + dioxygen + NADPH + H+ => 71-dihydroxychlorophyllide a + H2O + NADP+ (EC 1.13.12.14)
   enzyme: 71-hydroxychlorophyllide a monooxygenase, encoded by Prupe.1G495400
7. 71-dihydroxychlorophyllide a => chlorophyllide b + H2O (spontaneous)

Genes (7): Prupe.2G064200, Prupe.7G232100, Prupe.1G054400, Prupe.1G054600, Prupe.6G280100, Prupe.4G268700, Prupe.1G495400

The pathway described above is: chlorophyll cycle

Identifier: PWY-5068
Synonyms: chlorophyll b biosynthesis
Pathway class: Chlorophyll a Biosynthesis
Linked pathways: chlorophyll a -> chlorophyll a degradation I; phytyl diphosphate -> phytyl diphosphate biosynthesis; chlorophyllide a -> 3,8-divinyl-chlorophyllide a biosynthesis I (aerobic, light-dependent)
Evidence in the reference record: computational
References: PMID 9770552

Summary (from the reference record of this pathway):
General Information: Chlorophyll a (Chla) and chlorophyll b (Chlb) are the light harvesting pigments that function to capture photons and transfer them to the reaction centers. Chla and Chlb share the same structure except for the side chain at C-7 which is a methyl group in Chla and a formyl group in Chlb. Whereas the biosynthesis of Chla has been widely reported (see chlorophyll a biosynthesis I and chlorophyll a biosynthesis II), that of Chlb has been more elusive. Although it has long been known that Chla appears before Chlb when chlorophyll synthesis begins, little was known of the formation of the formyl group of Chlb. The discovery of the chlorophyllide a oxidase (CAO) showed that this enzyme was sufficient for the transition of a- to b-type chlorophyll pigments [PMID 10758481, 10468639]. The subsequent reduction of Chlb, back to Chla (and its hydrolysis to chlorophyllide a) suggested the existence of a cyclic pathway for chlorophylls interconversion [PMID 8576141, 16228557].
